One subsystem of Rat-GEM, a genome-scale metabolic model of Rattus norvegicus, version 2.1.0: 42 reactions and 50 genes.

reaction | equation | compartment | EC | gene rule | PMID
Glycine Hydroxymethyltransferase, Mitochondrial | 3-hydroxy-N6,N6,N6-trimethyl-L-lysine + H+ -> 4-trimethylammoniobutanal + glycine | mitochondria | 2.1.2.1 | Shmt2 | 627563
L-2-aminoadipate:2-oxoglutarate aminotransferase | 2-oxoadipate + glutamate <-> AKG + L-2-aminoadipate | cytosol | 2.6.1.39 | Aadat | 8087205
trimethyllysine hydroxylase, epsilon (AKG) | AKG + N6,N6,N6-trimethyl-L-lysine + O2 -> 3-hydroxy-N6,N6,N6-trimethyl-L-lysine + CO2 + succinate | cytosol | 1.14.11.8 | Tmlhe | -
serine hydroxymethyltransferase (3-hydroxy-N6,N6,N6-trimethyl-L-lysine) | 3-hydroxy-N6,N6,N6-trimethyl-L-lysine + H+ -> 4-trimethylammoniobutanal + glycine | cytosol | 2.1.2.1 | Shmt1 | -
4-Trimethylammoniobutanal:NAD+ 1-oxidoreductase | 4-trimethylammoniobutanal + H2O + NAD+ -> gamma-butyrobetaine + 2 H+ + NADH | cytosol | 1.2.1.47 | Aldh9a1 | -
gamma-butyrobetaine hydroxylase (AKG) | AKG + gamma-butyrobetaine + O2 -> CO2 + L-carnitine + succinate | cytosol | 1.14.11.1 | Bbox1 | -
[procollagen]-L-lysine,2-oxoglutarate:oxygen oxidoreductase (5-hydroxylating) | [protein]-L-lysine + AKG + O2 -> CO2 + procollagen-5-hydroxy-L-lysine + succinate | cytosol | 1.14.11.4 | Plod1 or Plod3 or Plod2 | -
UDP-alpha-D-galactose:procollagen-5-hydroxy-L-lysine D-galactosyltransferase | procollagen-5-hydroxy-L-lysine + UDP-galactose -> 5-(D-galactosyloxy)-L-lysine-procollagen + H+ + UDP | cytosol | 2.4.1.50 | Plod3 or Colgalt1 or Colgalt2 | -
UDPglucose:5-(D-galactosyloxy)-L-lysine-procollagen D-glucosyltransferase | 5-(D-galactosyloxy)-L-lysine-procollagen + UDP-glucose -> 1,2-D-glucosyl-5-D-(galactosyloxy)-L-lysine-procollagen + H+ + UDP | cytosol | 2.4.1.66 | Plod3 | -
(S)-2-amino-6-oxohexanoate hydro-lyase (spontaneous) | 1-piperideine-6-carboxylate + H+ + H2O <-> 2-aminoadipate 6-semialdehyde | cytosol | 1.14.17.1 | - | 3443096, 7759508, 9763470
L-2-aminoadipate-6-semialdehyde:NAD+ 6-oxidoreductase | 2-aminoadipate 6-semialdehyde + H2O + NAD+ -> 2 H+ + L-2-aminoadipate + NADH | cytosol | 1.2.1.31 | Aldh7a1 | 2160277
L-lysine:oxygen 2-oxidoreductase (deaminating) | FAD + H2O + lysine -> 6-amino-2-oxohexanoate + FADH2 + H+ + NH3 | peroxisome | - | - | -
6-amino-2-oxohexanoate to delta1-piperideine-2-carboxylate conversion | 6-amino-2-oxohexanoate -> delta1-piperideine-2-carboxylate + H2O | peroxisome | - | - | -
L-pipecolate:NAD+ 2-oxidoreductase | delta1-piperideine-2-carboxylate + H+ + NADH -> L-pipecolate + NAD+ | peroxisome | - | - | -
L-Pipecolate:oxygen 1,6-oxidoreductase | FAD + L-pipecolate -> 1-piperideine-6-carboxylate + FADH2 + H+ | peroxisome | 1.5.3.1, 1.5.3.7 | Pipox | -
[histone H3]-lysine(4) N-trimethyltransferase ([protein]-L-lysine) | [protein]-L-lysine + SAM -> H+ + histone-N6-methyl-L-lysine + SAH | nucleus | 2.1.1.354 | (Kmt2c and Kmt2b) or (Kmt2c and Kmt2d) or Setd1a or Suv39h1 or Dot1l or Ezh2 or Ezh1 or Nsd2 or Kmt5b or Ash1l or Kmt2a or Kmt5c or Setdb2 or Setd1b or Setdb1 or Setd7 or Nsd3 or Suv39h2 or Nsd1 or Setmar or Ehmt1 or Setd2 or Kmt5a or Ehmt2 | -
S-Adenosyl-L-methionine:histone-L-lysine N6-methyltransferase | H+ + histone-N6-methyl-L-lysine + SAH <-> histone-L-lysine + SAM | nucleus | 2.1.1.354 | (Kmt2c and Kmt2b) or (Kmt2c and Kmt2d) or Setd1a or Suv39h1 or Dot1l or Ezh2 or Ezh1 or Nsd2 or Kmt5b or Ash1l or Kmt2a or Kmt5c or Setdb2 or Setd1b or Setdb1 or Setd7 or Nsd3 or Suv39h2 or Nsd1 or Setmar or Ehmt1 or Setd2 or Kmt5a or Smyd3 or Ehmt2 | -
[histone H3]-lysine(4) N-trimethyltransferase (histone-N6-methyl-L-lysine) | histone-N6-methyl-L-lysine + SAM -> [protein]-N6,N6-dimethyl-L-lysine + H+ + SAH | nucleus | 2.1.1.354 | (Kmt2c and Kmt2b) or (Kmt2c and Kmt2d) or Setd1a or Suv39h1 or Dot1l or Ezh2 or Ezh1 or Nsd2 or Kmt5b or Ash1l or Kmt2a or Kmt5c or Setdb2 or Setd1b or Setdb1 or Setd7 or Nsd3 or Suv39h2 or Nsd1 or Setmar or Ehmt1 or Setd2 or Kmt5a or Ehmt2 | -
S-adenosyl-L-methionine:cytochrome-c-L-lysine N6-methyltransferase | [protein]-N6,N6-dimethyl-L-lysine + SAM -> [protein]-N6,N6,N6-trimethyl-L-lysine + H+ + SAH | nucleus | 2.1.1.354 | (Kmt2c and Kmt2b) or (Kmt2c and Kmt2d) or Setd1a or Suv39h1 or Dot1l or Ezh2 or Ezh1 or Nsd2 or Kmt5b or Ash1l or Kmt2a or Kmt5c or Setdb2 or Setd1b or Setdb1 or Setd7 or Nsd3 or Suv39h2 or Nsd1 or Setmar or Ehmt1 or Setd2 or Kmt5a or Ehmt2 | -
signal peptidase I ([protein]-N6,N6,N6-trimethyl-L-lysine) | [protein]-N6,N6,N6-trimethyl-L-lysine + H2O -> [protein] + H+ + N6,N6,N6-trimethyl-L-lysine | endoplasmic reticulum | 3.4.21.89, 3.4.-.- | Spcs1 and Spcs2 and Spcs3 and Sec11a and Sec11c | -
Hydroxylation of 2-Oxoadipate | 2-oxoadipate + H+ + NADH <-> NAD+ + 2-hydroxyadipic acid | cytosol | 1.1.1.172 | - | 21962087
Hydrolysis of Acetyl-Lysine | H2O + Acetyl-L-Lysine <-> acetate + lysine | cytosol | 3.5.1.17 | - | 21962087
[protein] to [protein]-L-lysine conversion | [protein] + lysine -> [protein]-L-lysine + H2O | cytosol | - | - | -
[histone H3]-lysine(4) N-trimethyltransferase ([protein]-L-lysine) | [protein]-L-lysine + SAM -> [protein]-N6-methyl-L-lysine + H+ + SAH | cytosol | 2.1.1.354 | (Kmt2c and Kmt2b) or (Kmt2c and Kmt2d) or Setd1a or Suv39h1 or Dot1l or Nsd2 or Kmt5b or Ash1l or Kmt2a or Kmt5c or Setdb2 or Setd1b or Setdb1 or Setd7 or Nsd3 or Suv39h2 or Nsd1 or Setmar or Ehmt1 or Setd2 or Kmt5a or Smyd3 or Ehmt2 | -
S-adenosyl-L-methionine:cytochrome-c-L-lysine N6-methyltransferase | [protein]-N6-methyl-L-lysine + SAM -> [protein]-N6,N6-dimethyl-L-lysine + H+ + SAH | cytosol | 2.1.1.354 | (Kmt2c and Kmt2b) or (Kmt2c and Kmt2d) or Setd1a or Suv39h1 or Dot1l or Nsd2 or Kmt5b or Ash1l or Kmt2a or Kmt5c or Setdb2 or Setd1b or Setdb1 or Setd7 or Nsd3 or Suv39h2 or Nsd1 or Setmar or Ehmt1 or Setd2 or Kmt5a or Smyd3 or Ehmt2 | -
S-adenosyl-L-methionine:cytochrome-c-L-lysine N6-methyltransferase | [protein]-N6,N6-dimethyl-L-lysine + SAM -> [protein]-N6,N6,N6-trimethyl-L-lysine + H+ + SAH | cytosol | 2.1.1.354 | (Kmt2c and Kmt2b) or (Kmt2c and Kmt2d) or Setd1a or Suv39h1 or Dot1l or Nsd2 or Kmt5b or Ash1l or Kmt2a or Kmt5c or Setdb2 or Setd1b or Setdb1 or Setd7 or Nsd3 or Suv39h2 or Nsd1 or Setmar or Ehmt1 or Setd2 or Kmt5a or Smyd3 or Ehmt2 | -
signal peptidase I ([protein]-N6,N6,N6-trimethyl-L-lysine) | [protein]-N6,N6,N6-trimethyl-L-lysine + H2O -> [protein] + H+ + N6,N6,N6-trimethyl-L-lysine | cytosol | 3.4.21.89, 3.4.-.- | Spcs1 and Spcs2 and Spcs3 and Sec11a and Sec11c | -
Formation of Homocitrulline | carbamoyl-phosphate + lysine <-> H+ + Pi + Homocitrulline | cytosol | 2.1.3.8 | - | 21962087
Acetylation of Lysine | acetyl-CoA + lysine -> CoA + H+ + Acetyl-L-Lysine | mitochondria | - | - | 21962087
N6-(L-1,3-Dicarboxypropyl)-L-lysine:NADP+ oxidoreductase (L-lysine-forming) | AKG + H+ + lysine + NADPH -> H2O + NADP+ + saccharopine | mitochondria | 1.5.1.8 | Aass | -
N6-(L-1,3-Dicarboxypropyl)-L-lysine:NAD+ oxidoreductase | H2O + NAD+ + saccharopine -> 2-aminoadipate 6-semialdehyde + glutamate + H+ + NADH | mitochondria | 1.5.1.9 | Aass or Sccpdh | 235294, 4774398
L-2-aminoadipate-6-semialdehyde:NAD+ 6-oxidoreductase | 2-aminoadipate 6-semialdehyde + H2O + NAD+ -> 2 H+ + L-2-aminoadipate + NADH | mitochondria | 1.2.1.31 | Aldh7a1 | -
L-2-aminoadipate:2-oxoglutarate aminotransferase | 2-oxoadipate + glutamate <-> AKG + L-2-aminoadipate | mitochondria | 2.6.1.39 | Aadat | 8087205
N6-(L-1,3-Dicarboxypropyl)-L-lysine:NADP+ oxidoreductase | H2O + NADP+ + saccharopine -> 2-aminoadipate 6-semialdehyde + glutamate + H+ + NADPH | mitochondria | 1.5.1.10 | Aass | 2117549
oxoglutarate dehydrogenase (succinyl-transferring) (lipoamide) | lipoamide + 2-(4-carboxy-1-hydroxybutyl)thiamine diphosphate -> S-glutaryldihydrolipoamide + thiamin-PP | mitochondria | 1.2.4.2 | (Ogdh and Dlst) or (Dhtkd1 and Dlst) | 28757203, 32160276
Glutaryl-CoA:dihydrolipoamide S-succinyltransferase | CoA + S-glutaryldihydrolipoamide -> dihydrolipoamide + glutaryl-CoA | mitochondria | 2.3.1.61 | Dlst | 9620315, 28757203, 32160276
glutaryl-CoA to trans-delta-2-glutaryl-CoA conversion | FAD + glutaryl-CoA -> FADH2 + trans-delta-2-glutaryl-CoA | mitochondria | - | - | 16573641, 18348873, 16111821
AU RNA binding methylglutaconyl-CoA hydratase | H2O + trans-delta-2-glutaryl-CoA -> 3-hydroxy-glutaryl-CoA | mitochondria | 4.2.1.- | Auh | 16573641, 18348873, 16111821
Formation of 3-Hydroxy-Glutarate | H2O + 3-hydroxy-glutaryl-CoA -> CoA + H+ + 3-Hydroxy-Glutarate | mitochondria | - | - | 16573641, 18348873, 16111821
Formation of glutaconyl-CoA | FAD + glutaryl-CoA -> FADH2 + glutaconyl-CoA | mitochondria | - | - | 16573641, 18348873, 16111821, 15922108
Formation of Glutaconic Acid | H2O + glutaconyl-CoA -> CoA + H+ + Glutaconate | mitochondria | - | - | 16573641, 18348873, 16111821, 15922108
2-oxoadipate decarboxylation | 2-oxoadipate + H+ + thiamin-PP -> CO2 + 2-(4-carboxy-1-hydroxybutyl)thiamine diphosphate | mitochondria | 1.2.4.- | Ogdh or Dhtkd1 | 29752936

Subsystem: Lysine metabolism